A KEGG organism pathway
Organism: Salinispora tropica (Prokaryotes > Bacteria > Actinomycetota > Salinispora)
The steps and any description are KEGG's general ones. This genome's genes are matched to them by orthology.

[Reactions]
trans-Cinnamate => cis-3-(3-Carboxyethenyl)-3,5-cyclohexadiene-1,2-diol. trans-Cinnamate + Oxygen + NADH + H+ <=> cis-3-(3-Carboxyethenyl)-3,5-cyclohexadiene-1,2-diol + NAD+ (R06783, EC 1.14.12.19). Catalysed by 3-phenylpropionate/trans-cinnamate dioxygenase ferredoxin component: Strop_3081.
2-Hydroxy-2,4-pentadienoate => 4-Hydroxy-2-oxopentanoate. 2-Hydroxy-2,4-pentadienoate + H2O <=> 4-Hydroxy-2-oxopentanoate (R02601, EC 4.2.1.80). Catalysed by 2-keto-4-pentenoate hydratase: Strop_3527.
4-Hydroxy-2-oxopentanoate => Acetaldehyde. Acetaldehyde + Pyruvate <=> 4-Hydroxy-2-oxopentanoate (R00750, EC 4.1.3.39). Catalysed by 4-hydroxy 2-oxovalerate aldolase: Strop_3525.
Acetaldehyde <=> Acetyl-CoA. Acetaldehyde + CoA + NAD+ <=> Acetyl-CoA + NADH + H+ (R00228, EC 1.2.1.10). Catalysed by acetaldehyde dehydrogenase: Strop_3526.
Phenylacetyl-CoA => 2-(1,2-Epoxy-1,2-dihydrophenyl)acetyl-CoA. Phenylacetyl-CoA + Oxygen + NADPH + H+ <=> 2-(1,2-Epoxy-1,2-dihydrophenyl)acetyl-CoA + H2O + NADP+ (R09838, EC 1.14.13.149). Catalysed by ring-1,2-phenylacetyl-CoA epoxidase subunit PaaA: Strop_4073; ring-1,2-phenylacetyl-CoA epoxidase subunit PaaB: Strop_4072; ring-1,2-phenylacetyl-CoA epoxidase subunit PaaC: Strop_4071.
2-(1,2-Epoxy-1,2-dihydrophenyl)acetyl-CoA <=> 2-Oxepin-2(3H)-ylideneacetyl-CoA (R09837, EC 5.3.3.18). Catalysed by 2-(1,2-epoxy-1,2-dihydrophenyl)acetyl-CoA isomerase: Strop_0707.
3-Oxo-5,6-dehydrosuberyl-CoA => 5-Carboxy-2-pentenoyl-CoA. 3-Oxo-5,6-dehydrosuberyl-CoA + CoA <=> 5-Carboxy-2-pentenoyl-CoA + Acetyl-CoA (R09839, EC 2.3.1.223). Catalysed by 2-(1,2-epoxy-1,2-dihydrophenyl)acetyl-CoA isomerase: Strop_0707.
5-Carboxy-2-pentenoyl-CoA => (3S)-3-Hydroxyadipyl-CoA. 5-Carboxy-2-pentenoyl-CoA + H2O <=> (3S)-3-Hydroxyadipyl-CoA (R06942, EC 4.2.1.17). Catalysed by enoyl-CoA hydratase: Strop_1206.
(3S)-3-Hydroxyadipyl-CoA => 3-Oxoadipyl-CoA. (3S)-3-Hydroxyadipyl-CoA + NAD+ <=> 3-Oxoadipyl-CoA + NADH + H+ (R06941, EC 1.1.1.157). Catalysed by 3-hydroxybutyryl-CoA dehydrogenase: Strop_0163, Strop_3618, Strop_3624.
Phenylpropanoate => cis-3-(Carboxy-ethyl)-3,5-cyclo-hexadiene-1,2-diol. Phenylpropanoate + Oxygen + NADH + H+ <=> cis-3-(Carboxy-ethyl)-3,5-cyclo-hexadiene-1,2-diol + NAD+ (R06782, EC 1.14.12.19). Catalysed by 3-phenylpropionate/trans-cinnamate dioxygenase ferredoxin component: Strop_3081.
Phenylpyruvate <=> L-Phenylalanine. L-Phenylalanine + 2-Oxoglutarate <=> Phenylpyruvate + L-Glutamate (R00694, EC 2.6.1.1, 2.6.1.9). Catalysed by aspartate aminotransferase: Strop_2772; histidinol-phosphate aminotransferase: Strop_3195, Strop_3547, Strop_4252.
Phenylpyruvate => 2-Hydroxyphenylacetate. Phenylpyruvate + Oxygen <=> 2-Hydroxyphenylacetate + CO2 (R01372, EC 1.13.11.27). Catalysed by 4-hydroxyphenylpyruvate dioxygenase: Strop_4250.
2-Phenylacetamide => Phenylacetic acid. 2-Phenylacetamide + H2O <=> Phenylacetic acid + Ammonia (R02540, EC 3.5.1.4). Catalysed by amidase: Strop_0921, Strop_3411, Strop_3520.
L-Phenylalanine => 2-Phenylacetamide. L-Phenylalanine + Oxygen <=> 2-Phenylacetamide + CO2 (R00698, EC 1.11.1.21). Catalysed by catalase-peroxidase: Strop_2054.

The pathway described above: Phenylalanine metabolism - Salinispora tropica
KEGG pathway stp00360
Class: Metabolism > Amino acid metabolism
